Mannose type O-glycan biosynthesis - Amycolatopsis mongoliensis
KEGG pathway amog00515
Organism: Amycolatopsis mongoliensis (Prokaryotes > Bacteria > Actinomycetota > Amycolatopsis)
Projected from a reference pathway through KEGG orthologs, so not all of it need apply to this organism.
Class: Metabolism > Glycan biosynthesis and metabolism

Reactions
  Dolichyl phosphate D-mannose + [Protein]-L-serine => (Man)1 (Ser/Thr)1. Dolichyl phosphate D-mannose + [Protein]-L-serine <=> Dolichyl phosphate + G13027 (R07620, EC 2.4.1.109). Catalysed by dolichyl-phosphate-mannose-protein mannosyltransferase: QRX60_18155.
